Organism: Petasospora fabianii. Proteins placed by automatic annotation (unreviewed entries).

Member: thymidylate synthase (EC 2.1.1.45). Genes: BON22_5070 (A0A061BDN2)
  dUMP + (6R)-5,10-methylene-5,6,7,8-tetrahydrofolate = 7,8-dihydrofolate + dTMP [RHEA:12104]

Pathway: dTTP biosynthesis (pyrimidine metabolism) in Petasospora fabianii.
